Methionine biosynthesis in Fermentimonas caenicola

Genome GCA_000953535.1 (Bacteroidota); 6 of 10 orthologous groups present.

- ThrA, Homoserine dehydrogenase (COG0460; EC 1.1.1.3): ING2E5B_2217 (CEA16945.1, 814 aa)
- MetA, Homoserine O-succinyltransferase (COG1897; EC 2.3.1.46): ING2E5B_1243 (CEA15993.1, 311 aa)
- MET17, O-acetylhomoserine sulfhydrylase (COG2873; EC 2.5.1.49): ING2E5B_0924 (CEA15685.1, 411 aa), ING2E5B_1885 (CEA16622.1, 432 aa)
- MetH1, Methionine synthase I (cobalamin-dependent), methyltransferase domain (COG0646; EC 2.1.1.13): ING2E5B_0113 (CEA14812.1, 1233 aa)
- MetH2, Methionine synthase I, cobalamin-binding domain (COG1410; EC 2.1.1.13): ING2E5B_0113 (CEA14812.1, 1233 aa)
- MetK, S-adenosylmethionine synthetase (COG0192; EC 2.5.1.6): ING2E5B_0167 (CEA14925.1, 436 aa)
Not found in this genome: MetC (COG0626), MET2 (COG2021), MetE (COG0620), MetK2 (COG1812)
